S phase

Organism: Triticum timopheevii subsp. timopheevii
Source: Plant Reactome R-TTI-9675781; GO: mitotic S phase (GO:0000084)

Inferred computationally, by protein orthology, from the curated rice pathway; names of forms and residue numbers follow that pathway's proteins.

Part of: Mitosis
Sub-pathways:
- Synthesis of DNA

Genes (sub-pathways included) (79): Tritim_EIv0.3_0008410, Tritim_EIv0.3_0020150, Tritim_EIv0.3_0022350, Tritim_EIv0.3_0029930, Tritim_EIv0.3_0032070, Tritim_EIv0.3_0041450, Tritim_EIv0.3_0061520, Tritim_EIv0.3_0064530, Tritim_EIv0.3_0068030, Tritim_EIv0.3_0077980, Tritim_EIv0.3_0080710, Tritim_EIv0.3_0085680, Tritim_EIv0.3_0116450, Tritim_EIv0.3_0119790, Tritim_EIv0.3_0126290, Tritim_EIv0.3_0144520, Tritim_EIv0.3_0148240, Tritim_EIv0.3_0152230, Tritim_EIv0.3_0162440, Tritim_EIv0.3_0165330, Tritim_EIv0.3_0171960, Tritim_EIv0.3_0253210, Tritim_EIv0.3_0269710, Tritim_EIv0.3_0276640, Tritim_EIv0.3_0283230, Tritim_EIv0.3_0286570, Tritim_EIv0.3_0385670, Tritim_EIv0.3_0401690, Tritim_EIv0.3_0409080, Tritim_EIv0.3_0416250, Tritim_EIv0.3_0419230, Tritim_EIv0.3_0478380, Tritim_EIv0.3_0482670, Tritim_EIv0.3_0501720, Tritim_EIv0.3_0527600, Tritim_EIv0.3_0537820, Tritim_EIv0.3_0537830, Tritim_EIv0.3_0542200, Tritim_EIv0.3_0583010, Tritim_EIv0.3_0602750, Tritim_EIv0.3_0630150, Tritim_EIv0.3_0640280, Tritim_EIv0.3_0640300, Tritim_EIv0.3_0645490, Tritim_EIv0.3_0703730, Tritim_EIv0.3_0710420, Tritim_EIv0.3_0842170, Tritim_EIv0.3_0848040, Tritim_EIv0.3_0897190, Tritim_EIv0.3_0934160, Tritim_EIv0.3_0941470, Tritim_EIv0.3_0949490, Tritim_EIv0.3_0981990, Tritim_EIv0.3_1006340, Tritim_EIv0.3_1018280, Tritim_EIv0.3_1056160, Tritim_EIv0.3_1057540, Tritim_EIv0.3_1065290, Tritim_EIv0.3_1071280, Tritim_EIv0.3_1105400, Tritim_EIv0.3_1105410, Tritim_EIv0.3_1105430, Tritim_EIv0.3_1132560, Tritim_EIv0.3_1172750, Tritim_EIv0.3_1188730, Tritim_EIv0.3_1191170, Tritim_EIv0.3_1232810, Tritim_EIv0.3_1240890, Tritim_EIv0.3_1243870, Tritim_EIv0.3_1341690, Tritim_EIv0.3_1350810, Tritim_EIv0.3_1354770, Tritim_EIv0.3_1362270, Tritim_EIv0.3_1455420, Tritim_EIv0.3_1464760, Tritim_EIv0.3_1468980, Tritim_EIv0.3_1594280, Tritim_EIv0.3_1602750, Tritim_EIv0.3_1607640